MapMan bin: Lipid metabolism > fatty acid metabolism > plastidial fatty acid synthase (ptFAS) system > ketoacyl-ACP synthase (ptKAS) activities > ketoacyl-ACP synthase II
Species: Beta vulgaris subsp. vulgaris
Database: MapMan bin assignment (MapMan store resource 534)
Identifier: 5.1.4.2.2
Parent bin: Lipid metabolism > fatty acid metabolism > plastidial fatty acid synthase (ptFAS) system > ketoacyl-ACP synthase (ptKAS) activities

Genes assigned to this bin (1):
- bv8_190580_thuy
